Valine, leucine, and isoleucine metabolism in Halomonas halocynthiae DSM 14573
Subsystem of EMBL GEMs Halomonas halocynthiae DSM 14573, a genome-scale metabolic model of Halomonas halocynthiae DSM 14573. It holds 19 reactions and 15 genes.
The model file names no subsystems; reactions are grouped by the subsystem or pathway that their identifiers have in BiGG, VMH, KEGG or MetaCyc, so a group may be only a fragment of its pathway.

- H2O + (S)-3-Hydroxyisobutyryl-CoA → Coenzyme A + H+ + 3-Hydroxy-2-methylpropanoate in the cytosol. 3-hydroxyisobutyryl-CoA hydrolase (EC 3.1.2.4), no gene assigned.
- Nicotinamide adenine dinucleotide + 3-Hydroxy-2-methylpropanoate → H+ + Nicotinamide adenine dinucleotide - reduced + (S)-Methylmalonate semialdehyde in the cytosol. 3-hydroxyisobutyrate dehydrogenase (EC 1.1.1.35), encoded by WP_027966996.1 or WP_027967192.1.
- H+ + 2 Pyruvate → (S)-2-Acetolactate + CO2 in the cytosol. Acetolactate synthase (EC 2.2.1.6), encoded by WP_027966178.1 and WP_027966179.1.
- (R)-2,3-Dihydroxy-3-methylbutanoate + Nicotinamide adenine dinucleotide phosphate ⇌ (S)-2-Acetolactate + H+ + Nicotinamide adenine dinucleotide phosphate - reduced in the cytosol. Ketol-acid reductoisomerase (2,3-dihydroxy-3-methylbutanoate) (EC 1.1.1.86), encoded by WP_027966181.1.
- O2 + 2 Isobutyryl-CoA → 2 H2O + 2 2-Methylprop-2-enoyl-CoA in the cytosol. Acyl CoA dehydrogenase  isobutyryl CoA (EC 1.3.99.2), encoded by WP_027966392.1 or WP_027966998.1.
- (R)-2,3-Dihydroxy-3-methylbutanoate → 3-Methyl-2-oxobutanoate + H2O in the cytosol. Dihydroxy-acid dehydratase (2,3-dihydroxy-3-methylbutanoate) (EC 4.2.1.9), encoded by WP_027966383.1.
- 3-Methyl-2-oxobutanoate + Acetyl-CoA + H2O → 3-Carboxy-3-hydroxy-4-methylpentanoate + Coenzyme A + H+ in the cytosol. 2-isopropylmalate synthase (EC 2.3.3.13), encoded by WP_027966433.1.
- 2-Isopropylmaleate + H2O ⇌ 3-Carboxy-3-hydroxy-4-methylpentanoate in the cytosol. 2-isopropylmalate hydratase (EC 4.2.1.33), encoded by WP_027966698.1 and WP_027966699.1.
- 2-Oxoglutarate + L-Valine ⇌ 3-Methyl-2-oxobutanoate + L-Glutamate in the cytosol. Valine transaminase (EC 2.6.1.6), encoded by WP_027965999.1 or WP_027967268.1.
- 2-Oxoglutarate + L-Isoleucine ⇌ (S)-3-Methyl-2-oxopentanoate + L-Glutamate in the cytosol. Isoleucine transaminase (EC 2.6.1.42), encoded by WP_027965999.1 or WP_027967268.1.
- 2-Oxoglutarate + L-Leucine ⇌ 4-Methyl-2-oxopentanoate + L-Glutamate in the cytosol. Leucine transaminase (EC 2.6.1.67), encoded by WP_027965999.1.
- 4-Methyl-2-oxopentanoate + L-Glutamate → 2-Oxoglutarate + L-Leucine in the cytosol. Leucine transaminase (irreversible) (EC 2.6.1.67), encoded by WP_027967268.1.
- 3-Carboxy-2-hydroxy-4-methylpentanoate + Nicotinamide adenine dinucleotide → 3-Carboxy-4-methyl-2-oxopentanoate + H+ + Nicotinamide adenine dinucleotide - reduced in the cytosol. 3-isopropylmalate dehydrogenase (EC 1.1.1.85), encoded by WP_027966700.1.
- 3-Carboxy-4-methyl-2-oxopentanoate + H+ → 4-Methyl-2-oxopentanoate + CO2 in the cytosol. 2-Oxo-4-methyl-3-carboxypentanoate decarboxylation (EC 1.1.1.85), spontaneous (no gene).
- 3-Carboxy-2-hydroxy-4-methylpentanoate ⇌ 2-Isopropylmaleate + H2O in the cytosol. 3-isopropylmalate dehydratase (EC 4.2.1.33), encoded by WP_027966698.1 and WP_027966699.1.
- L-Threonine → 2-Oxobutanoate + Ammonium in the cytosol. L-threonine deaminase (EC 4.3.1.19), encoded by WP_027965697.1.
- 2-Oxobutanoate + H+ + Pyruvate → (S)-2-Aceto-2-hydroxybutanoate + CO2 in the cytosol. 2-aceto-2-hydroxybutanoate synthase (EC 2.2.1.6), encoded by WP_027966178.1 and WP_027966179.1.
- (S)-2-Aceto-2-hydroxybutanoate + H+ + Nicotinamide adenine dinucleotide phosphate - reduced ⇌ (R)-2,3-Dihydroxy-3-methylpentanoate + Nicotinamide adenine dinucleotide phosphate in the cytosol. Ketol-acid reductoisomerase (2-Acetolactate) (EC 1.1.1.86), encoded by WP_027966181.1.
- (R)-2,3-Dihydroxy-3-methylpentanoate → (S)-3-Methyl-2-oxopentanoate + H2O in the cytosol. Dihydroxy-acid dehydratase (2,3-dihydroxy-3-methylpentanoate) (EC 4.2.1.9), encoded by WP_027966383.1.

Genes: WP_027966178.1, WP_027966179.1, WP_027966392.1, WP_027966998.1, WP_027966383.1, WP_027966996.1, WP_027967192.1, WP_027965999.1, WP_027967268.1, WP_027966700.1, WP_027966698.1, WP_027966699.1, WP_027966433.1, WP_027966181.1, WP_027965697.1